# Polyketide sugar unit biosynthesis - Yoonia vestfoldensis
KEGG pathway lvs00523
Organism: Yoonia vestfoldensis (Prokaryotes > Bacteria > Alphaproteobacteria > Yoonia)
The steps and any description are KEGG's general ones. This genome's genes are matched to them by orthology.
Class: Metabolism > Metabolism of terpenoids and polyketides

dTDP-L-Rha biosynthesis, Glc-1P => dTDP-L-Rha (module M00793, complete in this genome):
(1) D-Glucose 1-phosphate => dTDP-glucose. dTTP + D-Glucose 1-phosphate <=> Diphosphate + dTDP-glucose (R02328, EC 2.7.7.24). Catalysed by glucose-1-phosphate thymidylyltransferase: rfbA (LOKVESSMR4R_01061).
(2) dTDP-glucose => dTDP-4-oxo-6-deoxy-D-glucose. dTDP-glucose <=> dTDP-4-oxo-6-deoxy-D-glucose + H2O (R06513, EC 4.2.1.46). Catalysed by dTDP-glucose 4,6-dehydratase: rffG (LOKVESSMR4R_01063).
(3) dTDP-4-oxo-6-deoxy-D-glucose <=> dTDP-4-dehydro-beta-L-rhamnose (R06514, EC 5.1.3.13). Catalysed by dTDP-4-dehydrorhamnose 3,5-epimerase: rfbC (LOKVESSMR4R_01064), rfbC (LOKVESSMR4R_02435).
(4) dTDP-4-dehydro-beta-L-rhamnose => dTDP-L-rhamnose. dTDP-L-rhamnose + NADP+ <=> dTDP-4-dehydro-beta-L-rhamnose + NADPH + H+ (R02777, EC 1.1.1.133). Catalysed by dTDP-4-dehydrorhamnose reductase: rfbD (LOKVESSMR4R_01062).

Modules complete in this genome:
* dTDP-L-Rha biosynthesis, Glc-1P => dTDP-L-Rha (M00793)
